Mitochondrial protein degradation

Organism: Canis familiaris
Source: Reactome R-CFA-9837999; GO: mitochondrial protein catabolic process (GO:0035694)

Inferred computationally, by protein orthology, from the curated human pathway; names of forms and residue numbers follow that pathway's proteins.

Parent pathway: Metabolism of proteins

References, PMID: 29451229, 18174901, 32075415, 34446368, 30670467, 32475470, 31377246, 33971087, 30205651, 32325699, 32087062, 33093673, 33662258, 33453058, 35245501

Steps, following the curated links (steps without a link are placed after those that make their inputs):

Step 1. LONP1 binds mitochondrial matrix proteins
Inputs: Substrate of LONP1 (mitochondrial matrix) [mitochondrial inner membrane] + LONP1 hexamer [mitochondrial matrix]
Outputs: LONP1:substrate protein (mitochondrial matrix) [mitochondrial matrix]
Where:
  Substrate of LONP1 (mitochondrial matrix) = any of ACAD8, ACADSB(52-432), ACAT1(35-427), ACO2, ALDH1B1, ALDH2, ARG2, ATP5F1A, A0A1B1X468, ATP5F1C, CS, DBT, ECI1, FECH, FH, GLUD1, HADH, HMGCS2, HSD17B10, HSPA9, HSPD1, IARS2, MDH2 {palmitoylated-L-cysteine at 138}, ME2, MRPL12, MRPL32(188--1), MRPS2, A0A8I3PV32, NADK2, NDUFS1, OGDH, OXCT1, OXSM, PCCB, PDHB, TWNK, PDK1, PMPCA, SSBP1, STAR, phospho-TFAM
  phospho-TFAM: with O-phospho-L-serine at 55, O-phospho-L-serine at 56, O-phospho-L-serine at 61, O-phospho-L-serine at 160
  LONP1 hexamer = complex of 6 LONP1
  LONP1:substrate protein (mitochondrial matrix) = complex of Substrate of LONP1 (mitochondrial matrix), LONP1 hexamer
References, PMID: 35870450, 17579211, 12198491, 2938257, 12958217, 30061372, 36629048, 28377575, 27041592, 33637676, 15870080, 23201127
Leads to: step 2

Step 2. LONP1 degrades mitochondrial matrix proteins
Inputs: LONP1:substrate protein (mitochondrial matrix) + ATP + H2O
Outputs: ADP + Pi + LONP1 hexamer
Compartment: mitochondrial matrix
Catalyst: LONP1:substrate protein (mitochondrial matrix), ATP-dependent peptidase activity (active unit: LONP1)
References, PMID: 35870450, 33431889, 24520911, 12198491, 30120231, 36629048, 28377575, 33637676, 15870080, 23201127, 34050165, 25574826, 25808063, 31923470, 34400774

Step 3. LONP1 binds mitochondrial inner membrane proteins
Inputs: LONP1 hexamer [mitochondrial matrix] + Substrate of LONP1 (mitochondrial inner membrane) [mitochondrial inner membrane]
Outputs: LONP1:substrate protein (mitochondrial inner membrane) [mitochondrial matrix]
Where:
  Substrate of LONP1 (mitochondrial inner membrane) = any of Homologues of ATP5PD, Homologues of ATP5PF, Homologues of ATP5MG, ATP5PO, COX5B, LDHD(?-507), NDUFA2, NDUFV1, PXLP-K280-SHMT2, SLC25A5, SLC25A6, UQCRC2, UQCRQ, ALDH18A1-1
  Homologues of ATP5PD = any of A0A8I3NTN5, E2RHH8
  Homologues of ATP5PF = any of A0A8I3NQ83, ATP5PF
  Homologues of ATP5MG = any of ATP5MG, LOC102154486
  PXLP-K280-SHMT2: with N6-pyridoxal phosphate-L-lysine at 280
  LONP1:substrate protein (mitochondrial inner membrane) = complex of LONP1 hexamer, Substrate of LONP1 (mitochondrial inner membrane)
References, PMID: 35870450, 34050165, 2938257, 27041592, 33637676, 15870080
Leads to: step 4

Step 4. LONP1 degrades mitochondrial inner membrane proteins
Inputs: ATP + H2O + LONP1:substrate protein (mitochondrial inner membrane)
Outputs: ADP + Pi + LONP1 hexamer
Compartment: mitochondrial matrix
Catalyst: LONP1:substrate protein (mitochondrial inner membrane), ATP-dependent peptidase activity (active unit: LONP1)
References, PMID: 35870450, 24520911, 30120231, 33637676, 15870080

Step 5. AFG3L2 binds mitochondrial inner membrane proteins
Inputs: AFG3L2:Zn2+ hexamer + COX5A
Outputs: AFG3L2:substrate protein (mitochondrial inner membrane)
Compartment: mitochondrial inner membrane
Where:
  AFG3L2:Zn2+ hexamer = complex of 6 AFG3L2:Zn2+
  AFG3L2:Zn2+ = complex of Zn2+, AFG3L2
  AFG3L2:substrate protein (mitochondrial inner membrane) = complex of AFG3L2:Zn2+ hexamer, COX5A
References, PMID: 14623864, 30544562, 31327635, 26504172, 29932645
Leads to: step 6

Step 6. AFG3L2 degrades mitochondrial inner membrane proteins
Inputs: AFG3L2:substrate protein (mitochondrial inner membrane) [mitochondrial inner membrane] + ATP [mitochondrial matrix] + H2O [mitochondrial matrix]
Outputs: ADP [mitochondrial matrix] + AFG3L2:Zn2+ hexamer [mitochondrial inner membrane] + Pi [mitochondrial matrix]
Catalyst: AFG3L2:substrate protein (mitochondrial inner membrane) [mitochondrial inner membrane], ATP-dependent peptidase activity (active unit: AFG3L2:Zn2+)
References, PMID: 17101804, 30544562, 31327635, 26504172, 29932645

Step 7. AFG3L2 binds mitochondrial matrix proteins
Inputs: AFG3L2:Zn2+ hexamer [mitochondrial inner membrane] + Substrate of AFG3L2 (mitochondrial matrix) [mitochondrial matrix]
Outputs: AFG3L2:substrate protein (mitochondrial matrix) [mitochondrial inner membrane]
Where:
  Substrate of AFG3L2 (mitochondrial matrix) = any of ATP5F1A, STAR, MRPL32(188--1)
  AFG3L2:substrate protein (mitochondrial matrix) = complex of AFG3L2:Zn2+ hexamer, Substrate of AFG3L2 (mitochondrial matrix)
References, PMID: 24422629, 17101804, 14623864, 30910913, 30544562, 31327635, 29932645
Leads to: step 8

Step 8. AFG3L2 degrades mitochondrial matrix proteins
Inputs: AFG3L2:substrate protein (mitochondrial matrix) [mitochondrial inner membrane] + ATP [mitochondrial matrix] + H2O [mitochondrial matrix]
Outputs: ADP [mitochondrial matrix] + AFG3L2:Zn2+ hexamer [mitochondrial inner membrane] + Pi [mitochondrial matrix]
Catalyst: AFG3L2:substrate protein (mitochondrial matrix) [mitochondrial inner membrane], ATP-dependent peptidase activity (active unit: AFG3L2:Zn2+)
References, PMID: 24422629, 17101804, 14623864, 30544562, 31327635, 29932645

Step 9. HTRA2 binds NDUFA13 (GRIM-19)
Inputs: HTRA2 trimer [mitochondrial intermembrane space] + NDUFA13 [mitochondrial inner membrane]
Outputs: HTRA2:NDUFA13 [mitochondrial inner membrane]
Where:
  HTRA2 trimer = complex of 3 HTRA2
  HTRA2:NDUFA13 = complex of HTRA2 trimer, NDUFA13
References, PMID: 33650635, 17297443
Leads to: step 10

Step 10. HTRA2 degrades NDUFA13 (GRIM-19)
Inputs: HTRA2:NDUFA13 [mitochondrial inner membrane] + H2O [mitochondrial intermembrane space]
Outputs: HTRA2 trimer [mitochondrial intermembrane space] + NDUFA13(69-99) [mitochondrial inner membrane] + NDUFA13(2-19) [mitochondrial inner membrane] + NDUFA13(41-49) [mitochondrial inner membrane] + NDUFA13(20-40) [mitochondrial inner membrane] + NDUFA13(100-108) [mitochondrial inner membrane] + NDUFA13(50-68) [mitochondrial inner membrane] + NDUFA13(109-144) [mitochondrial inner membrane]
Catalyst: HTRA2:NDUFA13 [mitochondrial inner membrane], serine-type peptidase activity (active unit: HTRA2)
References, PMID: 33650635, 35187085, 17297443

Step 11. HTRA2 degrades APP (Amyloid-beta precursor protein)
Inputs: APP(18-695) [mitochondrial inner membrane] + H2O [mitochondrial intermembrane space]
Outputs: APP (535-695) [cytosol]
Catalyst: HTRA2 trimer [mitochondrial intermembrane space], serine-type peptidase activity
References, PMID: 16968707, 12695498, 15036614

Step 12. CLPXP binds mitochondrial matrix proteins
Inputs: CLPXP [mitochondrial matrix] + Substrate of CLPXP (mitrochondrial matrix) [mitochondrial inner membrane]
Outputs: CLPXP:substrate protein (mitochondrial matrix) [mitochondrial matrix]
Where:
  CLPXP = complex of 12 CLPX, 14 CLPP
  Substrate of CLPXP (mitrochondrial matrix) = any of ACAD8, ACAT1(35-427), ACO2, ALAS1:heme, ALDH1B1, ALDH2, ARG2, ATP5F1A, A0A1B1X468, BDH1, CS, DLD, ECI1, FECH, FH, HADH, HSPA9, HSPD1, IDH2, IDH3A, MDH2 {palmitoylated-L-cysteine at 138}, ME2, NDUFS1, NDUFS3, OGDH, OXCT1, OXSM, A0A8I3PZS7(31-390), PDHB, PDK1, SSBP1, SUCLG2, TFAM
  ALAS1:heme = complex of ALAS1, heme
  heme = ferroheme b(2-)
  CLPXP:substrate protein (mitochondrial matrix) = complex of CLPXP, Substrate of CLPXP (mitrochondrial matrix)
References, PMID: 17925224, 34446368, 24915503, 31056398, 33637676, 27496948, 22710082, 36611846, 16115876, 21736903, 27797820, 11923310, 34943861, 34704252, 37847329, 26058080, 27389535
Leads to: step 13

Step 13. CLPXP degrades mitochondrial matrix proteins
Inputs: CLPXP:substrate protein (mitochondrial matrix) + ATP + H2O
Outputs: CLPXP + ADP + Pi
Compartment: mitochondrial matrix
Catalyst: CLPXP:substrate protein (mitochondrial matrix), ATP-dependent peptidase activity (active unit: CLPP)
References, PMID: 26970254, 17925224, 34446368, 24915503, 31056398, 33637676, 26721594, 15522782, 27496948, 22710082, 16115876, 34338890, 20188671, 27426517, 21736903, 11923310, 34943861, 23541340, 37847329, 27389535

Step 14. AFG3L2:SPG7 binds SMDT1 (EMRE)
Inputs: AFG3L2:Zn2+:SPG7:Zn2+ heterohexamer + SMDT1(53-107)
Outputs: AFG3L2:SPG7:SMDT1
Compartment: mitochondrial inner membrane
Where:
  AFG3L2:Zn2+:SPG7:Zn2+ heterohexamer = complex of 3 SPG7:Zn2+, 3 AFG3L2:Zn2+
  SPG7:Zn2+ = complex of Zn2+, SPG7
  AFG3L2:SPG7:SMDT1 = complex of AFG3L2:Zn2+:SPG7:Zn2+ heterohexamer, SMDT1(53-107)
References, PMID: 17101804, 27642048, 14623864, 28396416, 31327635, 19841671
Leads to: step 15

Step 15. AFG3L2:SPG7 degrades SMDT1 (EMRE)
Inputs: AFG3L2:SPG7:SMDT1 [mitochondrial inner membrane] + ATP [mitochondrial matrix] + H2O [mitochondrial matrix]
Outputs: ADP [mitochondrial matrix] + AFG3L2:Zn2+:SPG7:Zn2+ heterohexamer [mitochondrial inner membrane] + Pi [mitochondrial matrix]
Catalyst: AFG3L2:SPG7:SMDT1 [mitochondrial inner membrane], ATP-dependent peptidase activity (active unit: AFG3L2:Zn2+, SPG7:Zn2+)
References, PMID: 17101804, 27642048, 14623864, 28396416, 31327635, 19841671

Genes (76): A0A1B1X468, A0A8I3NQ83, A0A8I3NTN5, A0A8I3PV32, A0A8I3PZS7, ACAD8, ACADSB, ACAT1, ACO2, AFG3L2, ALAS1, ALDH18A1, ALDH1B1, ALDH2, APP, ARG2, ATP5F1A, ATP5F1C, ATP5MG, ATP5PF, ATP5PO, BDH1, CLPP, CLPX, COX5A, COX5B, CS, DBT, DLD, E2RHH8, ECI1, FECH, FH, GLUD1, HADH, HMGCS2, HSD17B10, HSPA9, HSPD1, HTRA2, IARS2, IDH2, IDH3A, LDHD, LOC102154486, LONP1, MDH2, ME2, MRPL12, MRPL32, MRPS2, NADK2, NDUFA13, NDUFA2, NDUFS1, NDUFS3, NDUFV1, OGDH, OXCT1, OXSM, PCCB, PDHB, PDK1, PMPCA, SHMT2, SLC25A5, SLC25A6, SMDT1, SPG7, SSBP1, STAR, SUCLG2, TFAM, TWNK, UQCRC2, UQCRQ